Cell cycle organisation > cell cycle control > cyclin-dependent regulation > cyclin-dependent protein kinase inhibitor activities
Petunia axillaris, MapMan bin assignment (PLAZA 5.0)

Identifier: 13.1.1.3
Parent bin: Cell cycle organisation > cell cycle control > cyclin-dependent regulation
Child terms with annotated genes: Cell cycle organisation > cell cycle control > cyclin-dependent regulation > cyclin-dependent protein kinase inhibitor activities > inhibitor (KRP/ICK) (6); Cell cycle organisation > cell cycle control > cyclin-dependent regulation > cyclin-dependent protein kinase inhibitor activities > inhibitor (SIM) (9)

Cell cycle organisation > cell cycle control > cyclin-dependent regulation > cyclin-dependent protein kinase inhibitor activities > inhibitor (KRP/ICK) (6):
Peaxi162Scf00685g00069, Peaxi162Scf00047g00631, Peaxi162Scf00938g00430, Peaxi162Scf00016g01732, Peaxi162Scf00450g00739, Peaxi162Scf00107g01914

Cell cycle organisation > cell cycle control > cyclin-dependent regulation > cyclin-dependent protein kinase inhibitor activities > inhibitor (SIM) (9):
Peaxi162Scf00080g00104, Peaxi162Scf00128g00012, Peaxi162Scf00165g00075, Peaxi162Scf00330g00012, Peaxi162Scf00330g00710, Peaxi162Scf00679g00042, Peaxi162Scf00732g00008, Peaxi162Scf00774g00035, Peaxi162Scf00832g00006
